L-proline degradation into L-glutamate in Kazachstania africana CBS 2517

Class: Amino-acid degradation. Proteins placed by automatic annotation (unreviewed entries).

Sub-pathway: L-glutamate from L-proline
Step 2 of 2: L-glutamate gamma-semialdehyde dehydrogenase (EC 1.2.1.88). Genes: KAFR0J00360 (KAFR_0J00360, H2B0F4)
  L-glutamate 5-semialdehyde + NAD(+) + H2O = L-glutamate + NADH + 2 H(+) [RHEA:30235]
